Benzoate degradation - Geobacter sulfurreducens PCA
KEGG pathway gsu00362
Organism: Geobacter sulfurreducens PCA (Prokaryotes > Bacteria > Thermodesulfobacteriota > Geobacter)
The steps and any description are KEGG's general ones. This genome's genes are matched to them by orthology.
Class: Metabolism > Xenobiotics biodegradation and metabolism

Reactions
* 2-Hydroxymuconate <=> gamma-Oxalocrotonate (R03966, EC 5.3.2.6). Catalysed by 4-oxalocrotonate tautomerase: GSU1550.
* 2-Carboxy-2,5-dihydro-5-oxofuran-2-acetate <=> 2-Oxo-2,3-dihydrofuran-5-acetate. 2-Carboxy-2,5-dihydro-5-oxofuran-2-acetate <=> 2-Oxo-2,3-dihydrofuran-5-acetate + CO2 (R03470, EC 4.1.1.44). Catalysed by 4-carboxymuconolactone decarboxylase: GSU1313.
